# DNAJA2
Organism: Homo sapiens

Predicted complexes listed under this subunit:
- DNAJA2, RADX [hu.MAP3]
- DNAJA2, TUBB4B [hu.MAP3]
- PLD2, DNAJA2, AHR, RADX, SQOR [hu.MAP3]
- PLD2, DNAJA2, AHR, RADX, TANGO6, SQOR [hu.MAP3]
- DNAJA2, AHR, EEF1AKMT2, RADX, KSR1, EIF2A [hu.MAP3]